A KEGG organism pathway
Organism: Umezawaea sp. Da 62-37 (Prokaryotes > Bacteria > Actinomycetota > Umezawaea)
Genes are placed on KEGG's reference pathway by orthology. The organism may not use every step.

Reaction sequence 1 (genes listed for only part of it):
1. Phenylacetic acid => Phenylacetyl-CoA. ATP + Phenylacetic acid + CoA <=> AMP + Diphosphate + Phenylacetyl-CoA (R02539, EC 6.2.1.30). Catalysed by phenylacetate-CoA ligase: paaK (RM788_11535).
2. Phenylacetyl-CoA => 2-(1,2-Epoxy-1,2-dihydrophenyl)acetyl-CoA. Phenylacetyl-CoA + Oxygen + NADPH + H+ <=> 2-(1,2-Epoxy-1,2-dihydrophenyl)acetyl-CoA + H2O + NADP+ (R09838, EC 1.14.13.149). Catalysed by ring-1,2-phenylacetyl-CoA epoxidase subunit PaaA: paaA (RM788_05865), paaA (RM788_22820); ring-1,2-phenylacetyl-CoA epoxidase subunit PaaB: paaB (RM788_05860), paaB (RM788_22815); ring-1,2-phenylacetyl-CoA epoxidase subunit PaaC: paaC (RM788_05855), paaC (RM788_22810); ring-1,2-phenylacetyl-CoA epoxidase subunit PaaD: paaD (RM788_05850), paaD (RM788_22805); ring-1,2-phenylacetyl-CoA epoxidase subunit PaaE: RM788_05845, paaE (RM788_22800).
3. 2-(1,2-Epoxy-1,2-dihydrophenyl)acetyl-CoA <=> 2-Oxepin-2(3H)-ylideneacetyl-CoA (R09837, EC 5.3.3.18). Catalysed by 2-(1,2-epoxy-1,2-dihydrophenyl)acetyl-CoA isomerase: RM788_09095, RM788_29945.
4. 2-Oxepin-2(3H)-ylideneacetyl-CoA => 3-Oxo-5,6-dehydrosuberyl-CoA semialdehyde. 2-Oxepin-2(3H)-ylideneacetyl-CoA + H2O <=> 3-Oxo-5,6-dehydrosuberyl-CoA semialdehyde (R09836, EC 3.3.2.12). Catalysed by oxepin-CoA hydrolase / 3-oxo-5,6-dehydrosuberyl-CoA semialdehyde dehydrogenase: paaZ (RM788_38860).
5. 3-Oxo-5,6-dehydrosuberyl-CoA semialdehyde => 3-Oxo-5,6-dehydrosuberyl-CoA. 3-Oxo-5,6-dehydrosuberyl-CoA semialdehyde + NADP+ + H2O <=> 3-Oxo-5,6-dehydrosuberyl-CoA + NADPH + H+ (R09820, EC 1.2.1.91). Catalysed by oxepin-CoA hydrolase / 3-oxo-5,6-dehydrosuberyl-CoA semialdehyde dehydrogenase: paaZ.
6. 3-Oxo-5,6-dehydrosuberyl-CoA => 5-Carboxy-2-pentenoyl-CoA. 3-Oxo-5,6-dehydrosuberyl-CoA + CoA <=> 5-Carboxy-2-pentenoyl-CoA + Acetyl-CoA (R09839, EC 2.3.1.223). Catalysed by 2-(1,2-epoxy-1,2-dihydrophenyl)acetyl-CoA isomerase: RM788_09095, RM788_29945.
7. 5-Carboxy-2-pentenoyl-CoA => (3S)-3-Hydroxyadipyl-CoA. 5-Carboxy-2-pentenoyl-CoA + H2O <=> (3S)-3-Hydroxyadipyl-CoA (R06942, EC 4.2.1.17). Catalysed by enoyl-CoA hydratase: RM788_08130, RM788_17755, RM788_22665, RM788_38980.
8. (3S)-3-Hydroxyadipyl-CoA => 3-Oxoadipyl-CoA. (3S)-3-Hydroxyadipyl-CoA + NAD+ <=> 3-Oxoadipyl-CoA + NADH + H+ (R06941, EC 1.1.1.157). Catalysed by 3-hydroxybutyryl-CoA dehydrogenase: RM788_11170, RM788_18010, RM788_28620, RM788_44930.
9. 3-Oxoadipyl-CoA => Succinyl-CoA. Reaction R00829. No gene is listed for this step.

Reaction sequence 2 (genes listed for only part of it):
1. trans-Cinnamate => cis-3-(3-Carboxyethenyl)-3,5-cyclohexadiene-1,2-diol. trans-Cinnamate + Oxygen + NADH + H+ <=> cis-3-(3-Carboxyethenyl)-3,5-cyclohexadiene-1,2-diol + NAD+ (R06783, EC 1.14.12.19). Catalysed by 3-phenylpropionate/trans-cinnamate dioxygenase ferredoxin reductase component: RM788_31380; 3-phenylpropionate/trans-cinnamate dioxygenase ferredoxin component: RM788_37515, RM788_39935.
2. cis-3-(3-Carboxyethenyl)-3,5-cyclohexadiene-1,2-diol => trans-2,3-Dihydroxycinnamate. Reaction R06785. No gene is listed for this step.
3. From the substrate of step 1: trans-Cinnamate => trans-3-Hydroxycinnamate. Reaction R06781. No gene is listed for this step.
4. trans-3-Hydroxycinnamate => trans-2,3-Dihydroxycinnamate. Reaction R06787. No gene is listed for this step.
5. trans-2,3-Dihydroxycinnamate => 2-Hydroxy-6-ketononatrienedioate. trans-2,3-Dihydroxycinnamate + Oxygen <=> 2-Hydroxy-6-ketononatrienedioate (R06788, EC 1.13.11.16). Catalysed by 2,3-dihydroxyphenylpropionate 1,2-dioxygenase: RM788_13220.
6. 2-Hydroxy-6-ketononatrienedioate => 2-Hydroxy-2,4-pentadienoate. 2-Hydroxy-6-ketononatrienedioate + H2O <=> 2-Hydroxy-2,4-pentadienoate + Fumarate (R06789, EC 3.7.1.14). Catalysed by 2-hydroxy-6-oxonona-2,4-dienedioate hydrolase: RM788_13215.
7. 2-Hydroxy-2,4-pentadienoate => 4-Hydroxy-2-oxopentanoate. 2-Hydroxy-2,4-pentadienoate + H2O <=> 4-Hydroxy-2-oxopentanoate (R02601, EC 4.2.1.80). Catalysed by 2-keto-4-pentenoate hydratase: RM788_13225.
8. 4-Hydroxy-2-oxopentanoate => Acetaldehyde. Acetaldehyde + Pyruvate <=> 4-Hydroxy-2-oxopentanoate (R00750, EC 4.1.3.39). Catalysed by 4-hydroxy 2-oxovalerate aldolase: RM788_04360, dmpG (RM788_13235).
9. Acetaldehyde <=> Acetyl-CoA. Acetaldehyde + CoA + NAD+ <=> Acetyl-CoA + NADH + H+ (R00228, EC 1.2.1.10). Catalysed by acetaldehyde dehydrogenase: RM788_13230.

Further reactions:
* 3-(2,3-Dihydroxyphenyl)propanoate => 2-Hydroxy-6-oxonona-2,4-diene-1,9-dioate. 3-(2,3-Dihydroxyphenyl)propanoate + Oxygen <=> 2-Hydroxy-6-oxonona-2,4-diene-1,9-dioate (R04376, EC 1.13.11.16). Catalysed by 2,3-dihydroxyphenylpropionate 1,2-dioxygenase: RM788_13220.
* 2-Hydroxy-6-oxonona-2,4-diene-1,9-dioate => Succinate + 2-Hydroxy-2,4-pentadienoate. 2-Hydroxy-2,4-pentadienoate + Succinate <=> 2-Hydroxy-6-oxonona-2,4-diene-1,9-dioate + H2O (R02603, EC 3.7.1.14). Catalysed by 2-hydroxy-6-oxonona-2,4-dienedioate hydrolase: RM788_13215.
* Phenylpropanoate => cis-3-(Carboxy-ethyl)-3,5-cyclo-hexadiene-1,2-diol. Phenylpropanoate + Oxygen + NADH + H+ <=> cis-3-(Carboxy-ethyl)-3,5-cyclo-hexadiene-1,2-diol + NAD+ (R06782, EC 1.14.12.19). Catalysed by 3-phenylpropionate/trans-cinnamate dioxygenase ferredoxin reductase component: RM788_31380; 3-phenylpropionate/trans-cinnamate dioxygenase ferredoxin component: RM788_37515, RM788_39935.
* Phenylacetyl-CoA => Phenylacetic acid. Phenylacetyl-CoA + H2O <=> Phenylacetic acid + CoA (R09840, EC 3.1.2.-). Catalysed by acyl-CoA thioesterase: paaI (RM788_17515).
* Phenylpyruvate <=> L-Phenylalanine. L-Phenylalanine + 2-Oxoglutarate <=> Phenylpyruvate + L-Glutamate (R00694, EC 2.6.1.1, 2.6.1.9). Catalysed by aspartate aminotransferase: RM788_22400; histidinol-phosphate aminotransferase: RM788_02100, RM788_02135, RM788_15645, hisC (RM788_26125), cobC (RM788_30500).
* D-Phenylalanine => Phenylpyruvate. D-Phenylalanine + H2O + Quinone <=> Phenylpyruvate + Ammonia + Hydroquinone (R01374, EC 1.4.5.1). Catalysed by D-amino-acid dehydrogenase: RM788_44845.
* Phenylpyruvate => 2-Hydroxyphenylacetate. Phenylpyruvate + Oxygen <=> 2-Hydroxyphenylacetate + CO2 (R01372, EC 1.13.11.27). Catalysed by 4-hydroxyphenylpyruvate dioxygenase: hppD (RM788_29475).
* Phenylacetaldehyde <=> Phenylacetic acid. Phenylacetaldehyde + NAD+ + H2O <=> Phenylacetic acid + NADH + H+ (R02536, EC 1.2.1.5). Catalysed by aldehyde dehydrogenase (NAD(P)+): RM788_45195.
* Phenylacetaldehyde <=> Phenylacetic acid. Phenylacetaldehyde + NADP+ + H2O <=> Phenylacetic acid + NADPH + H+ (R02537, EC 1.2.1.5). Catalysed by aldehyde dehydrogenase (NAD(P)+): RM788_45195.
* 2-Phenylacetamide => Phenylacetic acid. 2-Phenylacetamide + H2O <=> Phenylacetic acid + Ammonia (R02540, EC 3.5.1.4). Catalysed by amidase: RM788_00485, RM788_41640, RM788_47020.
* L-Phenylalanine => 2-Phenylacetamide. L-Phenylalanine + Oxygen <=> 2-Phenylacetamide + CO2 (R00698, EC 1.11.1.21). Catalysed by catalase-peroxidase: katG (RM788_48510).

Compounds on the reference map, across all species:
Pyruvate; Acetyl-CoA; Succinate; L-Phenylalanine; L-Tyrosine; Acetaldehyde; Succinyl-CoA; Fumarate; Phenylpyruvate; trans-Cinnamate; Benzoyl-CoA; Phenylacetyl-CoA; 2-Hydroxy-2,4-pentadienoate; Phenylacetaldehyde; 4-Hydroxyphenylacetate; 3-(2-Hydroxyphenyl)propanoate; trans-2-Hydroxycinnamate; alpha-Oxo-benzeneacetic acid; 3-Oxoadipyl-CoA; D-Phenylalanine; 2-Phenylacetamide; 2-Hydroxy-3-phenylpropenoate; N-Acetyl-L-phenylalanine; 4-Hydroxy-2-oxopentanoate; 3-(2,3-Dihydroxyphenyl)propanoate; Phenylacetylglutamine; 2-Hydroxy-6-oxonona-2,4-diene-1,9-dioate; Phenethylamine; 3-Hydroxyphenylacetate; Phenylacetylglycine; Phenyllactate; Phenylpropanoate; 2-Hydroxyphenylacetate; Phenylethyl alcohol; 2,6-Dihydroxyphenylacetate; Phenylacetic acid; 3-(3-Hydroxyphenyl)propanoic acid; cis-3-(Carboxy-ethyl)-3,5-cyclo-hexadiene-1,2-diol; trans-3-Hydroxycinnamate; cis-3-(3-Carboxyethenyl)-3,5-cyclohexadiene-1,2-diol; trans-2,3-Dihydroxycinnamate; 2-Hydroxy-6-ketononatrienedioate; 5-Carboxy-2-pentenoyl-CoA; (3S)-3-Hydroxyadipyl-CoA; Phenylglyoxylyl-CoA; 3-Oxo-5,6-dehydrosuberyl-CoA; 3-Oxo-5,6-dehydrosuberyl-CoA semialdehyde; 2-Oxepin-2(3H)-ylideneacetyl-CoA; 2-(1,2-Epoxy-1,2-dihydrophenyl)acetyl-CoA

Name of this pathway: Phenylalanine metabolism - Umezawaea sp. Da 62-37
KEGG pathway ume00360
Class: Metabolism > Amino acid metabolism

Related pathways:
* Glycolysis / Gluconeogenesis; Citrate cycle (TCA cycle); Tyrosine metabolism; Benzoate degradation; Phenylalanine, tyrosine and tryptophan biosynthesis; Styrene degradation
